Selenocysteinyl-tRNA(Sec) biosynthesis in Rubrivivax albus

Class: Aminoacyl-tRNA biosynthesis. Proteins placed by automatic annotation (unreviewed entries).

Sub-pathway: L-seryl-tRNA(Sec) from L-serine and tRNA(Sec)
Step 1 of 1: serine--tRNA ligase (EC 6.1.1.11). Genes: serS (ENE75_06165, A0A3S2W045)
  tRNA(Ser) + L-serine + ATP = L-seryl-tRNA(Ser) + AMP + diphosphate + H(+) [RHEA:12292]
  tRNA(Sec) + L-serine + ATP = L-seryl-tRNA(Sec) + AMP + diphosphate + H(+) [RHEA:42580]
